Lipoprotein biosynthesis (diacylglyceryl transfer) in Pseudoclavibacter endophyticus

Class: Protein modification. Proteins placed by automatic annotation (unreviewed entries).

Member: phosphatidylglycerol--prolipoprotein diacylglyceryl transferase (EC 2.5.1.145). Genes: lgt (F8O04_07865, A0A6H9WGN0)
  L-cysteinyl-[prolipoprotein] + a 1,2-diacyl-sn-glycero-3-phospho-(1'-sn-glycerol) = an S-1,2-diacyl-sn-glyceryl-L-cysteinyl-[prolipoprotein] + sn-glycerol 1-phosphate + H(+) [RHEA:56712]
